Protein homeostasis > ubiquitin-proteasome system > ubiquitin-fold protein conjugation > Cullin-based ubiquitylation complexes > CUL3-BTB E3 ubiquitin ligase complexes > scaffold component CUL3
Solanum tuberosum, MapMan bin assignment (PLAZA 5.0)

Identifier: 19.2.2.8.2.1
Parent bin: Protein homeostasis > ubiquitin-proteasome system > ubiquitin-fold protein conjugation > Cullin-based ubiquitylation complexes > CUL3-BTB E3 ubiquitin ligase complexes

Genes assigned to this bin (2):
- LOC102586525 (cullin-3A-like)
- LOC102605397 (cullin-3A)
